# Other glycan degradation - Butyricimonas virosa
KEGG pathway bvir00511
Organism: Butyricimonas virosa (Prokaryotes > Bacteria > Bacteroidota > Butyricimonas)
The steps and any description are KEGG's general ones. This genome's genes are matched to them by orthology.
Class: Metabolism > Glycan biosynthesis and metabolism

Genes
  I6J59_03225: DUF4981 domain-containing protein [K01190; EC 3.2.1.23]
  I6J59_08415: family 20 glycosylhydrolase [K12373; EC 3.2.1.52]
  I6J59_14145: beta-N-acetylhexosaminidase [K12373; EC 3.2.1.52]
  I6J59_14140: glycoside hydrolase family 2 protein [K01192; EC 3.2.1.25]
  I6J59_05710: alpha-L-fucosidase [K01206; EC 3.2.1.51]
  I6J59_06415: alpha-L-fucosidase [K01206; EC 3.2.1.51]
  I6J59_08490: alpha-L-fucosidase [K01206; EC 3.2.1.51]
  I6J59_19755: alpha-L-fucosidase [K01206; EC 3.2.1.51]
